Butanoate metabolism - Fusarium vanettenii
KEGG pathway nhe00650
Organism: Fusarium vanettenii (Eukaryotes > Fungi > Ascomycetes > Sordariomycetes)
The steps and any description are KEGG's general ones. This genome's genes are matched to them by orthology.
Class: Metabolism > Carbohydrate metabolism

GABA (gamma-Aminobutyrate) shunt (module M00027, complete in this genome)
1) L-Glutamate => 4-Aminobutanoate. L-Glutamate <=> 4-Aminobutanoate + CO2 (R00261, EC 4.1.1.15). Catalysed by glutamate decarboxylase: NECHADRAFT_102963, NECHADRAFT_54444, NECHADRAFT_92642.
2) 4-Aminobutanoate <=> Succinate semialdehyde. 4-Aminobutanoate + 2-Oxoglutarate <=> Succinate semialdehyde + L-Glutamate (R01648, EC 2.6.1.19). Catalysed by 4-aminobutyrate aminotransferase / (S)-3-amino-2-methylpropionate transaminase: NECHADRAFT_45277, NECHADRAFT_62794, NECHADRAFT_68543.
3) Succinate semialdehyde => Succinate. Succinate semialdehyde + NAD+ + H2O <=> Succinate + NADH + H+ (R00713, EC 1.2.1.16). Catalysed by succinate-semialdehyde dehydrogenase / glutarate-semialdehyde dehydrogenase: NECHADRAFT_31648, NECHADRAFT_41484, NECHADRAFT_45299, NECHADRAFT_61817, NECHADRAFT_64833, NECHADRAFT_79248, NECHADRAFT_82678, NECHADRAFT_97776. Alternatively: Succinate semialdehyde + NADP+ + H2O <=> Succinate + NADPH + H+ (R00714, EC 1.2.1.16, 1.2.1.79). Catalysed by succinate-semialdehyde dehydrogenase / glutarate-semialdehyde dehydrogenase: NECHADRAFT_31648, NECHADRAFT_41484, NECHADRAFT_45299, NECHADRAFT_61817, NECHADRAFT_64833, NECHADRAFT_79248, NECHADRAFT_82678, NECHADRAFT_97776.

Ketone body biosynthesis, acetyl-CoA => acetoacetate/3-hydroxybutyrate/acetone (module M00088, partly present)
1) Acetyl-CoA <=> Acetoacetyl-CoA. 2 Acetyl-CoA <=> CoA + Acetoacetyl-CoA (R00238, EC 2.3.1.9). Catalysed by acetyl-CoA C-acetyltransferase: NECHADRAFT_75529, NECHADRAFT_90963.
2) Acetoacetyl-CoA + Acetyl-CoA => (S)-3-Hydroxy-3-methylglutaryl-CoA. (S)-3-Hydroxy-3-methylglutaryl-CoA + CoA <=> Acetyl-CoA + H2O + Acetoacetyl-CoA (R01978, EC 2.3.3.10). Catalysed by hydroxymethylglutaryl-CoA synthase: NECHADRAFT_66832, NECHADRAFT_95060.
3) (S)-3-Hydroxy-3-methylglutaryl-CoA => Acetoacetate + Acetyl-CoA. (S)-3-Hydroxy-3-methylglutaryl-CoA <=> Acetyl-CoA + Acetoacetate (R01360, EC 4.1.3.4). Catalysed by hydroxymethylglutaryl-CoA lyase: NECHADRAFT_31605, NECHADRAFT_34636.
4) Acetoacetate <=> (R)-3-Hydroxybutanoate. Reaction R01361. No gene is listed for this step.
5) From the product of step 3: Acetoacetate => Acetone. Reaction R01366. No gene is listed for this step.

Further reactions
Acetoacetate <=> Acetoacetyl-CoA. Succinyl-CoA + Acetoacetate <=> Succinate + Acetoacetyl-CoA (R00410, EC 2.8.3.5). Catalysed by 3-oxoacid CoA-transferase: NECHADRAFT_103988, NECHADRAFT_50708, NECHADRAFT_76088.
Acetoacetate => Acetoacetyl-CoA. ATP + Acetoacetate + CoA <=> AMP + Diphosphate + Acetoacetyl-CoA (R01357, EC 6.2.1.16). Catalysed by acetoacetyl-CoA synthetase: NECHADRAFT_101654, NECHADRAFT_43638.
Propan-2-ol <=> Acetone. Propan-2-ol + NAD+ <=> Acetone + NADH + H+ (R10703, EC 1.1.1.-). Catalysed by alcohol dehydrogenase: NECHADRAFT_95800.
Pyruvate => (S)-2-Acetolactate. (S)-2-Acetolactate + CO2 <=> 2 Pyruvate (R00226, EC 2.2.1.6). Catalysed by acetolactate synthase I/II/III large subunit: NECHADRAFT_45920, NECHADRAFT_61644; acetolactate synthase I/III small subunit: NECHADRAFT_59861.
(R)-Acetoin <=> (R,R)-Butane-2,3-diol. (R,R)-Butane-2,3-diol + NAD+ <=> (R)-Acetoin + NADH + H+ (R02946, EC 1.1.1.4). Catalysed by (R,R)-butanediol dehydrogenase / meso-butanediol dehydrogenase / diacetyl reductase: NECHADRAFT_5758.
Diacetyl => (R)-Acetoin. (R)-Acetoin + NAD+ <=> Diacetyl + NADH + H+ (R02855, EC 1.1.1.303). Catalysed by (R,R)-butanediol dehydrogenase / meso-butanediol dehydrogenase / diacetyl reductase: NECHADRAFT_5758.
Crotonoyl-CoA <=> (S)-3-Hydroxybutanoyl-CoA. (S)-3-Hydroxybutanoyl-CoA <=> Crotonoyl-CoA + H2O (R03026, EC 4.2.1.17). Catalysed by enoyl-CoA hydratase: NECHADRAFT_104181, NECHADRAFT_83007, NECHADRAFT_97768.
(S)-3-Hydroxybutanoyl-CoA <=> Acetoacetyl-CoA. (S)-3-Hydroxybutanoyl-CoA + NADP+ <=> Acetoacetyl-CoA + NADPH + H+ (R01976, EC 1.1.1.157). Catalysed by 3-hydroxybutyryl-CoA dehydrogenase: NECHADRAFT_71868.
2-Oxoglutarate => 2-Hydroxyglutarate. 2-Hydroxyglutarate + FAD <=> 2-Oxoglutarate + FADH2 (R03534, EC 1.1.99.2). Catalysed by 2-hydroxyglutarate dehydrogenase: NECHADRAFT_32312.
meso-2,3-Butanediol <=> (S)-Acetoin. meso-2,3-Butanediol + NAD+ <=> (S)-Acetoin + NADH + H+ (R10504, EC 1.1.1.-). Catalysed by (R,R)-butanediol dehydrogenase / meso-butanediol dehydrogenase / diacetyl reductase: NECHADRAFT_5758.

Compounds on the reference map, across all species
Pyruvate; Acetyl-CoA; L-Glutamate; 2-Oxoglutarate; Succinate; Succinyl-CoA; Fumarate; Methanol; Butanoyl-CoA; Acetoacetate; Acetone; Succinate semialdehyde; Butanoic acid; Acetoacetyl-CoA; 4-Aminobutanoate; (S)-3-Hydroxy-3-methylglutaryl-CoA; (R)-Malate; Diacetyl; (R)-Acetoin; Crotonoyl-CoA; 4-Hydroxybutanoic acid; (R)-3-Hydroxybutanoate; (S)-3-Hydroxybutanoyl-CoA; Maleic acid; Butanal; (S)-Acetoin; Propan-2-ol; Vinylacetyl-CoA; Glutaconyl-1-CoA; Butanoylphosphate; 2-Hydroxyglutarate; (R,R)-Butane-2,3-diol; (S,S)-Butane-2,3-diol; 2-Hydroxyglutaryl-CoA; (R)-3-Hydroxybutanoyl-CoA; (R)-3-((R)-3-Hydroxybutanoyloxy)butanoate; (S)-2-Acetolactate; 1-Butanol; Poly-beta-hydroxybutyrate; 3-Butynoate; 3-Butyn-1-al; 3-Butyn-1-ol; 4-Hydroxybutyryl-CoA; Methyl acetate; meso-2,3-Butanediol; Propane; Butane

Modules complete in this genome
GABA (gamma-Aminobutyrate) shunt (M00027)

Related pathways
Glycolysis / Gluconeogenesis; Citrate cycle (TCA cycle); Alanine, aspartate and glutamate metabolism; Arginine and proline metabolism; Pyruvate metabolism; Vitamin B6 metabolism
